One subsystem of EMBL GEMs Acinetobacter tandoii DSM 14970 CIP 107469, a genome-scale metabolic model of Acinetobacter tandoii DSM 14970 CIP 107469: 70 reactions and 71 genes.
The model file names no subsystems; reactions are grouped by the subsystem or pathway that their identifiers have in BiGG, VMH, KEGG or MetaCyc, so a group may be only a fragment of its pathway.

- H+ + NADPH + 2-Dehydro-D-gluconate → D-Gluconate + NADP+ in the cytosol. 2-dehydro-D-gluconate reductase (NADPH) (EC 1.1.1.215), encoded by WP_016167634.1.
- H2O + 2-Hydroxyhepta-2-4-dienedioate → 2,4-Dihydroxyhept-2-enedioate in the cytosol. 2hh24dd hydratase, no gene assigned.
- 2,4-Dihydroxyhept-2-enedioate → Pyruvate + Succinic semialdehyde in the cytosol. 2,4-dihydroxyhept-2-ene-1,7-dioic acid aldolase (EC 4.1.2.52), encoded by hpaI.
- Methylisocitrate ⇌ Pyruvate + Succinate in the cytosol. Methylisocitrate lyase (EC 4.1.3.30), encoded by WP_016165869.1.
- Propanoyl-CoA + Succinate → Propionate (n-C3:0) + Succinyl-CoA in the cytosol. Propanoyl-CoA: succinate CoA-transferase (EC 2.8.3.1), encoded by WP_016168737.1.
- ATP + CoA + Propionate (n-C3:0) → ADP + Phosphate + Propanoyl-CoA in the cytosol. Acetate-CoA ligase (ADP-forming) (EC 6.2.1.13), encoded by WP_016168817.1.
- H2O + Oxaloacetate + Propanoyl-CoA → 2-Methylcitrate + CoA + H+ in the cytosol. 2-methylcitrate synthase (EC 2.3.3.5), encoded by WP_016165870.1.
- 2-Methylcitrate → Cis-2-Methylaconitate + H2O in the cytosol. 2-methylcitrate dehydratase (EC 4.2.1.79), no gene assigned.
- Cis-2-Methylaconitate + H2O ⇌ Methylisocitrate in the cytosol. 2-methylisocitrate dehydratase (EC 4.2.1.99), encoded by WP_016165871.1 or WP_016166363.1.
- Phosphate + Propanoyl-CoA → CoA + Propanoyl phosphate in the cytosol. Phosphate acetyltransferase (EC 2.3.1.8), encoded by WP_016168220.1.
- ADP + Propanoyl phosphate ⇌ ATP + Propionate (n-C3:0) in the cytosol. Propionate kinase (EC 2.7.2.15), encoded by WP_016168219.1.
- 3-hydroxycinnamic acid + H+ + NADH + O2 → 2,3-dihydroxicinnamic acid + H2O + NAD+ in the cytosol. 3-hydroxycinnamate hydroxylase (EC 1.14.13.127), encoded by WP_016165846.1.
- 2,3-dihydroxicinnamic acid + O2 → H+ + 2-hydroxy-6-ketononatrienedioate in the cytosol. 2,3-dihydroxycinnamate 1,2-dioxygenase (EC 1.13.11.16), encoded by WP_016168310.1.
- H2O + 2-hydroxy-6-ketononatrienedioate → Fumarate + H+ + 2-Oxopent-4-enoate in the cytosol. 2-hydroxy-6-ketononotrienedioate hydrolase (EC 3.7.1.14), no gene assigned.
- H2O + 2-Oxopent-4-enoate → 4-Hydroxy-2-oxopentanoate in the cytosol. 2-oxopent-4-enoate hydratase (EC 4.2.1.80), encoded by mhpD.
- 4-Hydroxy-2-oxopentanoate → Acetaldehyde + Pyruvate in the cytosol. 4-hydroxy-2-oxopentanoate aldolase (EC 4.1.3.39), encoded by dmpG.
- Acetaldehyde + H2O + NAD+ → Acetate + 2 H+ + NADH in the cytosol. Aldehyde dehydrogenase (acetaldehyde, NAD) (EC 1.2.1.5), encoded by WP_016167015.1 or WP_016167649.1.
- Acetaldehyde + H2O + NADP+ → Acetate + 2 H+ + NADPH in the cytosol. Aldehyde dehydrogenase (acetaldehyde, NADP) (EC 1.2.1.5), encoded by WP_016167649.1.
- 3-(3-hydroxy-phenyl)propionate + H+ + NADH + O2 → 3-(2,3-Dihydroxyphenyl)propanoate + H2O + NAD+ in the cytosol. 3-(3-hydroxy-phenyl)propionate hydroxylase (EC 1.14.13.127), encoded by WP_016165846.1.
- 3-(2,3-Dihydroxyphenyl)propanoate + O2 → H+ + 2-Hydroxy-6-oxonona-2,4-diene-1,9-dioate in the cytosol. 2,3-dihydroxypheylpropionate 1,2-dioxygenase (EC 1.13.11.16), encoded by WP_016168310.1.
- H2O + 2-Hydroxy-6-oxonona-2,4-diene-1,9-dioate → H+ + 2-Oxopent-4-enoate + Succinate in the cytosol. 2-hydroxy-6-ketonona-2,4-dienedioic acid hydrolase (EC 3.7.1.14), no gene assigned.
- D-Ribulose 5-phosphate ⇌ D-Arabinose 5-phosphate in the cytosol. Arabinose-5-phosphate isomerase (EC 5.3.1.13), encoded by WP_026441082.1.
- N-acetylmuramate 6-phosphate + H2O → N-Acetyl-D-glucosamine 6-phosphate + D-Lactate in the cytosol. N-acetylmuramate 6-phosphate hydrolase (EC 4.2.1.126), no gene assigned.
- Methanol + NAD+ ⇌ Formaldehyde + H+ + NADH in the cytosol. Alcohol dehydrogenase (methanol) (EC 1.1.1.244), encoded by WP_000076364.1 or WP_016166336.1.
- D-Glyceraldehyde + H+ + NADH ⇌ Glycerol + NAD+ in the cytosol. Alcohol dehydrogenase (glycerol) (EC 1.1.1.72), encoded by WP_016167652.1 or F4W09_RS15095.
- ATP + Glycerol → ADP + Glycerol 3-phosphate + H+ in the cytosol. Glycerol kinase (EC 2.7.1.30), encoded by WP_016167243.1.
- Glycerol 3-phosphate + NADP+ ⇌ Dihydroxyacetone phosphate + H+ + NADPH in the cytosol. Glycerol-3-phosphate dehydrogenase (NADP) (EC 1.1.1.94), encoded by WP_016167625.1.
- Dihydroxyacetone phosphate + H2O → Dihydroxyacetone + Phosphate in the cytosol. Alkaline phosphatase (EC 3.1.3.2), encoded by WP_016165503.1 or WP_016165504.1.
- NAD+ + Butanol ⇌ Butanal + H+ + NADH in the cytosol. Alcohol dehydrogenase (butanol) (EC 1.1.1, 1.1.1.-), encoded by WP_016166336.1 or WP_016167652.1.
- Butanal + H2O + NAD+ → Butyrate (n-C4:0) + 2 H+ + NADH in the cytosol. Aldehyde dehydrogenase (butanal, NAD), encoded by WP_016167015.1.
- Acetyl-CoA + Butyrate (n-C4:0) → Acetate + Butanoyl-CoA in the cytosol. Acetyl-CoA:butyrate-CoA transferase (EC 2.8.3.8), encoded by WP_016167379.1 and WP_016167747.1.
- H2O + NAD+ + Phenylacetaldehyde ⇌ 2 H+ + NADH + Phenylacetic acid in the cytosol. Aldehyde dehydrogenase (phenylacetaldehyde, NAD) (EC 1.2.1.5), encoded by WP_016167015.1.
- ATP + CoA + Phenylacetic acid → AMP + Phenylacetyl-CoA + Diphosphate in the cytosol. Phenylacetate-CoA ligase (EC 6.2.1.30), encoded by paaK.
- H+ + NADPH + O2 + Phenylacetyl-CoA → H2O + NADP+ + Ring 1,2-epoxyphenylacetyl-CoA in the cytosol. Ring 1,2-phenylacetyl-CoA epoxidase (NADPH), encoded by WP_016167094.1 and WP_016167095.1 and WP_016167096.1 and paaB and WP_016167098.1.
- Ring 1,2-epoxyphenylacetyl-CoA ⇌ 2-oxepin-2(3H)-ylideneacetyl-CoA in the cytosol. Ring 1,2-epoxyphenylacetyl-CoA isomerase (oxepin-CoA forming), encoded by paaG.
- 2-oxepin-2(3H)-ylideneacetyl-CoA + 2 H2O + NADP+ → 3-oxo-5,6-dehydrosuberyl-CoA + 2 H+ + NADPH in the cytosol. Oxepin-CoA hydrolase/ 3-oxo-5,6-dehydrosuberyl-CoA semialdehyde dehydrogenase (NADP+), encoded by WP_016167099.1.
- 3-oxo-5,6-dehydrosuberyl-CoA + CoA → 2,3-dehydroadipyl-CoA + Acetyl-CoA in the cytosol. 3-oxo-5,6-dehydrosuberyl-CoA thiolase (EC 2.3.1.223), encoded by WP_016167090.1 and paaG.
- 2,3-dehydroadipyl-CoA + H2O ⇌ (3S)-3-Hydroxyadipyl-CoA in the cytosol. 2,3-dehydroadipyl-CoA hydratase (EC 4.2.1.17), encoded by WP_016167093.1.
- (3S)-3-Hydroxyadipyl-CoA + NAD+ ⇌ H+ + NADH + 3-Oxoadipyl-CoA in the cytosol. 3-hydroxyadipyl-CoA dehydrogenase (NAD+) (EC 1.1.1.35), no gene assigned.
- Acetyl-CoA + Hexanoate (n-C6:0) → Acetate + Hexanoyl-CoA (n-C6:0CoA) in the cytosol. Acetyl-CoA:hexanoate-CoA transferase (EC 2.8.3.8), encoded by WP_016167379.1 and WP_016167747.1.
- H2O + NADP+ + Propanal → 2 H+ + NADPH + Propionate (n-C3:0) in the cytosol. Aldehyde dehydrogenase (propanal, NADP), encoded by WP_016167649.1.
- D Arabinose ⇌ D-Ribulose in the cytosol. L-fucose isomerase (EC 5.3.1.3), encoded by WP_016166502.1.
- L-Arabinose ⇌ L-Ribulose in the cytosol. L-arabinose isomerase (EC 5.3.1.4), no gene assigned.
- ATP + L-Ribulose → ADP + H+ + L-Ribulose 5-phosphate in the cytosol. L-ribulokinase (L-ribulose) (EC 2.7.1.16), no gene assigned.
- L-Ribulose 5-phosphate ⇌ D-Xylulose 5-phosphate in the cytosol. L-ribulose-phosphate 4-epimerase (EC 5.1.3.4), encoded by WP_016165994.1.
- H2O + Cyclic diguanosine monophosphate → H+ + 5-Phosphoguanylyl(3->5)guanosine in the cytosol. 3,5-cyclic-nucleotide phosphodiesterase, encoded by WP_016166882.1 or WP_016167465.1 or glnL or WP_016168212.1 or gacA.
- Formyl-CoA + Oxalate ⇌ Formate + Oxalyl-CoA in the cytosol. Formyl-CoA Transferase (EC 2.8.3.16), encoded by WP_016167742.1.
- Hydroxypyruvate ⇌ 2-Hydroxy-3-oxopropanoate in the cytosol. Hydroxypyruvate isomerase (EC 5.3.1.22), encoded by WP_016166151.1.
- 2-Hydroxy-3-oxopropanoate + H+ + NADH ⇌ (R)-Glycerate + NAD+ in the cytosol. Tartronate semialdehyde reductase (EC 1.1.1.60), encoded by WP_016166150.1 or WP_016166284.1.
- H+ + Hydroxypyruvate + NADH → (R)-Glycerate + NAD+ in the cytosol. Hydroxypyruvate reductase (NADH) (EC 1.1.1.81), encoded by WP_016167634.1 or F4W09_RS08550.
- H+ + Hydroxypyruvate + NADPH → (R)-Glycerate + NADP+ in the cytosol. Hydroxypyruvate reductase (NADPH) (EC 1.1.1.81), encoded by WP_016167634.1.
- H2O + L-Lactaldehyde + NAD+ → 2 H+ + L-Lactate + NADH in the cytosol. Lactaldehyde dehydrogenase (EC 1.2.1.22), encoded by WP_016167015.1 or WP_016167649.1 or F4W09_RS15095.
- H+ + L-Lactaldehyde + NADH ⇌ (S)-Propane-1,2-diol + NAD+ in the cytosol. Lacaldehyde reductase (S-propane-1,2-diol forming) (EC 1.1.1.77), encoded by F4W09_RS05460.
- D-Malate + NAD+ → CO2 + NADH + Pyruvate in the cytosol. Malate decarboxylating oxidoreductase (decarboxylating) (EC 1.1.1.83), no gene assigned.
- 2-Phosphoglycolate + H2O → Glycolate + Phosphate in the cytosol. Phosphoglycolate phosphatase (EC 3.1.3.18), encoded by WP_016165419.1 or WP_016165696.1 or WP_016166536.1 or WP_016167293.1 or F4W09_RS08455 or F4W09_RS13960.
- D-Glucose 1-phosphate ⇌ D-Glucose 6-phosphate in the cytosol. Phosphoglucomutase (EC 5.4.2.5), encoded by WP_016167908.1.
- D-Mannose 1-phosphate ⇌ D-Mannose 6-phosphate in the cytosol. Phosphomannomutase (EC 5.4.2.8), encoded by WP_016165664.1 or WP_016167262.1.
- D-Mannose 6-phosphate ⇌ D-Fructose 6-phosphate in the cytosol. Mannose-6-phosphate isomerase (EC 5.3.1.8), no gene assigned.
- H+ + NADH + O2 + Phenylpropanoate → Cis-3-(3-carboxyethyl)-3,5-cyclohexadiene-1,2-diol + NAD+ in the cytosol. Phenylpropanoate Dioxygenase (EC 1.14.12.19), encoded by WP_016168309.1 and WP_016168313.1 and WP_016168314.1 and WP_016168315.1.
- Cis-3-(3-carboxyethyl)-3,5-cyclohexadiene-1,2-diol + NAD+ → 3-(2,3-Dihydroxyphenyl)propanoate + H+ + NADH in the cytosol. 2,3-dihydroxyphenylpropionate dehydrogenase (EC 1.3.1.87), encoded by WP_016168312.1.
- L-tartrate → H2O + Oxaloacetate in the cytosol. L(+)-tartrate dehydratase (EC 4.2.1.32), encoded by WP_016166185.1 and WP_016166186.1.
- 2-Oxoglutarate + O2 + Taurine → Aminoacetaldehyde + CO2 + H+ + Sulfite + Succinate in the cytosol. Taurine dioxygenase (EC 1.14.11.17), encoded by WP_016166527.1.
- H2O + Alpha,alpha'-Trehalose 6-phosphate → Phosphate + Trehalose in the cytosol. Trehalose-phosphatase (EC 3.1.3.12), encoded by WP_016168219.1.
- H2O + Trehalose → 2 D-Glucose in the cytosol. Alpha,alpha-trehalase (EC 3.2.1.28), no gene assigned.
- UDPglucose ⇌ UDPgalactose in the cytosol. UDPglucose 4-epimerase (EC 5.1.3.2), encoded by WP_016165665.1 or WP_016165680.1.
- 4-Methyl-2-oxopentanoate + CoA + Ferredoxin (oxidized form 4:2) ⇌ CO2 + H+ + Isovaleryl-CoA + Ferredoxin (reduced form 4:2) in the cytosol. 4-methyl-2-oxopentaoate dehydrogenase (ferredoxin), no gene assigned.
- Gamma-glutamyl-gamma-butyraldehyde + H2O + NADP+ ⇌ Gamma-glutamyl-gamma aminobutyric acid + 2 H+ + NADPH in the cytosol. Gamma-glutamyl-gamma aminobutyric acid dehydrogenase (EC 1.2.1.-), no gene assigned.
- Gamma-glutamyl-gamma aminobutyric acid + H2O → 4-Aminobutanoate + L-Glutamate in the cytosol. Gamma-glutamyl-gamma-aminobutyric acid hydrolase (EC 3.5.1.94), no gene assigned.
- ATP + L-Glutamate + Putrescine → ADP + Gamma-glutamyl-putrescine + H+ + Phosphate in the cytosol. Gamma glutamyl putrescine synthase (EC 6.3.1.11), encoded by WP_026441088.1.
- Gamma-glutamyl-putrescine + H2O + O2 → Gamma-glutamyl-gamma-butyraldehyde + Hydrogen peroxide + Ammonium in the cytosol. Gamma glutamyl putrescine oxidase, encoded by WP_016167537.1.

Genes: WP_016167634.1, WP_016165846.1, WP_026441082.1, WP_016168817.1, WP_000076364.1, WP_016166336.1, WP_016167652.1, F4W09_RS15095, WP_016167015.1, WP_016167649.1, WP_016165503.1, WP_016165504.1, WP_016166502.1, WP_016167379.1, WP_016167747.1, WP_016166882.1, WP_016167465.1, glnL, WP_016168212.1, gacA, WP_016167093.1, WP_016168310.1, hpaI, WP_016168312.1, WP_016167742.1, WP_016167625.1, WP_016167537.1, WP_026441088.1, WP_016167243.1, dmpG, WP_016166151.1, F4W09_RS08550, F4W09_RS05460, WP_016165869.1, WP_016165870.1, WP_016165871.1, WP_016166363.1, mhpD, WP_016167099.1, WP_016167090.1, paaG, WP_016167094.1, WP_016167095.1, WP_016167096.1, paaB, WP_016167098.1, paaK, WP_016165419.1, WP_016165696.1, WP_016166536.1, WP_016167293.1, F4W09_RS08455, F4W09_RS13960, WP_016167908.1, WP_016165664.1, WP_016167262.1, WP_016168219.1, WP_016168737.1, WP_016168309.1, WP_016168313.1, WP_016168314.1, WP_016168315.1, WP_016168220.1, WP_016165994.1, WP_016166185.1, WP_016166186.1, WP_016166527.1, WP_016166150.1, WP_016166284.1, WP_016165665.1, WP_016165680.1

Subsystem: Alternate Carbon Metabolism